Fatty acid degradation - Paralysiella testudinis
KEGG pathway ptes00071
Organism: Paralysiella testudinis (Prokaryotes > Bacteria > Betaproteobacteria > Paralysiella)
Genes are placed on KEGG's reference pathway by orthology. The organism may not use every step.
Class: Metabolism > Lipid metabolism

[beta-Oxidation (module M00087, partly present)]
(1) Palmitoyl-CoA => trans-Hexadec-2-enoyl-CoA. Palmitoyl-CoA + FAD <=> trans-Hexadec-2-enoyl-CoA + FADH2 (R01279, EC 1.3.8.7, 1.3.99.-). Catalysed by acyl-CoA dehydrogenase: JQU52_08490; acyl-CoA dehydrogenase: JQU52_02665.
(2) trans-Hexadec-2-enoyl-CoA <=> (S)-3-Hydroxyhexadecanoyl-CoA. Reaction R04738. No gene is listed for this step.
(3) (S)-3-Hydroxyhexadecanoyl-CoA <=> 3-Oxopalmitoyl-CoA. (S)-3-Hydroxyhexadecanoyl-CoA + NAD+ <=> 3-Oxopalmitoyl-CoA + NADH + H+ (R04737, EC 1.1.1.35). Catalysed by 3-hydroxyacyl-CoA dehydrogenase: JQU52_02655.
(4) 3-Oxopalmitoyl-CoA <=> Tetradecanoyl-CoA + Acetyl-CoA. Tetradecanoyl-CoA + Acetyl-CoA <=> CoA + 3-Oxopalmitoyl-CoA (R03991, EC 2.3.1.16). Catalysed by acetyl-CoA acyltransferase: JQU52_02650.
(5) Tetradecanoyl-CoA => trans-Tetradec-2-enoyl-CoA. Tetradecanoyl-CoA + FAD <=> trans-Tetradec-2-enoyl-CoA + FADH2 (R03990, EC 1.3.8.7, 1.3.99.-). Catalysed by acyl-CoA dehydrogenase: JQU52_08490; acyl-CoA dehydrogenase: JQU52_02665.
(6) trans-Tetradec-2-enoyl-CoA <=> (S)-3-Hydroxytetradecanoyl-CoA. Reaction R04740. No gene is listed for this step.
(7) (S)-3-Hydroxytetradecanoyl-CoA <=> 3-Oxotetradecanoyl-CoA. (S)-3-Hydroxytetradecanoyl-CoA + NAD+ <=> 3-Oxotetradecanoyl-CoA + NADH (R04739, EC 1.1.1.35). Catalysed by 3-hydroxyacyl-CoA dehydrogenase: JQU52_02655.
(8) 3-Oxotetradecanoyl-CoA <=> Lauroyl-CoA + Acetyl-CoA. Lauroyl-CoA + Acetyl-CoA <=> CoA + 3-Oxotetradecanoyl-CoA (R03858, EC 2.3.1.16). Catalysed by acetyl-CoA acyltransferase: JQU52_02650.
(9) Lauroyl-CoA => 2-trans-Dodecenoyl-CoA. Lauroyl-CoA + FAD <=> 2-trans-Dodecenoyl-CoA + FADH2 (R03857, EC 1.3.8.7, 1.3.99.-). Catalysed by acyl-CoA dehydrogenase: JQU52_08490; acyl-CoA dehydrogenase: JQU52_02665.
(10) 2-trans-Dodecenoyl-CoA <=> (S)-3-Hydroxydodecanoyl-CoA. Reaction R04170. No gene is listed for this step.
(11) (S)-3-Hydroxydodecanoyl-CoA <=> 3-Oxododecanoyl-CoA. (S)-3-Hydroxydodecanoyl-CoA + NAD+ <=> 3-Oxododecanoyl-CoA + NADH + H+ (R04741, EC 1.1.1.35). Catalysed by 3-hydroxyacyl-CoA dehydrogenase: JQU52_02655.
(12) 3-Oxododecanoyl-CoA <=> Decanoyl-CoA + Acetyl-CoA. Decanoyl-CoA + Acetyl-CoA <=> CoA + 3-Oxododecanoyl-CoA (R04742, EC 2.3.1.16). Catalysed by acetyl-CoA acyltransferase: JQU52_02650.
(13) Decanoyl-CoA => trans-Dec-2-enoyl-CoA. Decanoyl-CoA + FAD <=> trans-Dec-2-enoyl-CoA + FADH2 (R04754, EC 1.3.8.7, 1.3.99.-). Catalysed by acyl-CoA dehydrogenase: JQU52_08490; acyl-CoA dehydrogenase: JQU52_02665.
(14) trans-Dec-2-enoyl-CoA <=> (S)-Hydroxydecanoyl-CoA. Reaction R04744. No gene is listed for this step.
(15) (S)-Hydroxydecanoyl-CoA <=> 3-Oxodecanoyl-CoA. (S)-Hydroxydecanoyl-CoA + NAD+ <=> 3-Oxodecanoyl-CoA + NADH + H+ (R04743, EC 1.1.1.35). Catalysed by 3-hydroxyacyl-CoA dehydrogenase: JQU52_02655.
(16) 3-Oxodecanoyl-CoA <=> Octanoyl-CoA + Acetyl-CoA. Octanoyl-CoA + Acetyl-CoA <=> CoA + 3-Oxodecanoyl-CoA (R03778, EC 2.3.1.16). Catalysed by acetyl-CoA acyltransferase: JQU52_02650.
(17) Octanoyl-CoA => trans-Oct-2-enoyl-CoA. Octanoyl-CoA + FAD <=> trans-Oct-2-enoyl-CoA + FADH2 (R03777, EC 1.3.8.7, 1.3.99.-). Catalysed by acyl-CoA dehydrogenase: JQU52_08490; acyl-CoA dehydrogenase: JQU52_02665.
(18) trans-Oct-2-enoyl-CoA <=> (S)-3-Hydroxyoctanoyl-CoA. Reaction R04746. No gene is listed for this step.
(19) (S)-3-Hydroxyoctanoyl-CoA <=> 3-Oxooctanoyl-CoA. (S)-3-Hydroxyoctanoyl-CoA + NAD+ <=> 3-Oxooctanoyl-CoA + NADH + H+ (R04745, EC 1.1.1.35). Catalysed by 3-hydroxyacyl-CoA dehydrogenase: JQU52_02655.
(20) 3-Oxooctanoyl-CoA <=> Hexanoyl-CoA + Acetyl-CoA. Hexanoyl-CoA + Acetyl-CoA <=> CoA + 3-Oxooctanoyl-CoA (R04747, EC 2.3.1.16). Catalysed by acetyl-CoA acyltransferase: JQU52_02650.
(21) Hexanoyl-CoA => trans-Hex-2-enoyl-CoA. Hexanoyl-CoA + FAD <=> trans-Hex-2-enoyl-CoA + FADH2 (R04751, EC 1.3.8.7, 1.3.99.-). Catalysed by acyl-CoA dehydrogenase: JQU52_08490; acyl-CoA dehydrogenase: JQU52_02665.
(22) trans-Hex-2-enoyl-CoA <=> (S)-Hydroxyhexanoyl-CoA. Reaction R04749. No gene is listed for this step.
(23) (S)-Hydroxyhexanoyl-CoA <=> 3-Oxohexanoyl-CoA. (S)-Hydroxyhexanoyl-CoA + NAD+ <=> 3-Oxohexanoyl-CoA + NADH + H+ (R04748, EC 1.1.1.35). Catalysed by 3-hydroxyacyl-CoA dehydrogenase: JQU52_02655.
(24) 3-Oxohexanoyl-CoA <=> Butanoyl-CoA + Acetyl-CoA. Acetyl-CoA + Butanoyl-CoA <=> CoA + 3-Oxohexanoyl-CoA (R01177, EC 2.3.1.16, 2.3.1.9). Catalysed by acetyl-CoA C-acetyltransferase: JQU52_07180; acetyl-CoA acyltransferase: JQU52_02650.
(25) Butanoyl-CoA => Crotonoyl-CoA. Butanoyl-CoA + FAD <=> FADH2 + Crotonoyl-CoA (R01175, EC 1.3.8.7, 1.3.99.-). Catalysed by acyl-CoA dehydrogenase: JQU52_08490; acyl-CoA dehydrogenase: JQU52_02665.
(26) Crotonoyl-CoA <=> (S)-3-Hydroxybutanoyl-CoA. Reaction R03026. No gene is listed for this step.
(27) (S)-3-Hydroxybutanoyl-CoA <=> Acetoacetyl-CoA. (S)-3-Hydroxybutanoyl-CoA + NAD+ <=> Acetoacetyl-CoA + NADH + H+ (R01975, EC 1.1.1.35). Catalysed by 3-hydroxyacyl-CoA dehydrogenase: JQU52_02655.
(28) Acetoacetyl-CoA <=> Acetyl-CoA. 2 Acetyl-CoA <=> CoA + Acetoacetyl-CoA (R00238, EC 2.3.1.16, 2.3.1.9). Catalysed by acetyl-CoA C-acetyltransferase: JQU52_07180; acetyl-CoA acyltransferase: JQU52_02650.

[Further reactions]
Hexadecanoic acid <=> Palmitoyl-CoA. ATP + Hexadecanoic acid + CoA <=> AMP + Palmitoyl-CoA + Diphosphate (R01280, EC 6.2.1.3). Catalysed by long-chain-fatty-acid---CoA ligase: JQU52_06925, JQU52_06945.
Glutaryl-CoA => Crotonoyl-CoA. Glutaryl-CoA + FAD <=> FADH2 + Crotonoyl-CoA + CO2 (R02487, EC 1.3.8.6). Catalysed by glutaryl-CoA dehydrogenase: JQU52_11710.
Primary alcohol <=> Aldehyde. Primary alcohol + NAD+ <=> Aldehyde + NADH + H+ (R00623, EC 1.1.1.1). Catalysed by alcohol dehydrogenase: JQU52_02380; S-(hydroxymethyl)glutathione dehydrogenase / alcohol dehydrogenase: JQU52_02920; alcohol dehydrogenase: JQU52_09055.
Oxidized rubredoxin => Reduced rubredoxin. 2 Reduced rubredoxin + NAD+ + H+ <=> 2 Oxidized rubredoxin + NADH (R02000, EC 1.18.1.1). Catalysed by rubredoxin---NAD+ reductase: JQU52_04805.

[Modules complete in this genome]
beta-Oxidation, acyl-CoA synthesis (M00086)
